IMP biosynthesis via de novo pathway in endosymbiont of Tevnia jerichonana (vent Tica)

Class: Purine metabolism. Proteins placed by automatic annotation (unreviewed entries).

Sub-pathway: IMP from 5-formamido-1-(5-phospho-D-ribosyl)imidazole-4-carboxamide
Step 1 of 1: IMP cyclohydrolase (EC 3.5.4.10); phosphoribosylaminoimidazolecarboxamide formyltransferase (EC 2.1.2.3). Genes: purH (TevJSym_ao00430, G2FG24)
  IMP + H2O = 5-formamido-1-(5-phospho-D-ribosyl)imidazole-4-carboxamide [RHEA:18445]
  (6R)-10-formyltetrahydrofolate + 5-amino-1-(5-phospho-beta-D-ribosyl)imidazole-4-carboxamide = 5-formamido-1-(5-phospho-D-ribosyl)imidazole-4-carboxamide + (6S)-5,6,7,8-tetrahydrofolate [RHEA:22192]

Sub-pathway: N(1)-(5-phospho-D-ribosyl)glycinamide from 5-phospho-alpha-D-ribose 1-diphosphate
Step 1 of 2: amidophosphoribosyltransferase (EC 2.4.2.14). Genes: purF (TevJSym_av00120, G2FHG8)
  5-phospho-beta-D-ribosylamine + L-glutamate + diphosphate = 5-phospho-alpha-D-ribose 1-diphosphate + L-glutamine + H2O [RHEA:14905]
Step 2 of 2: phosphoribosylamine--glycine ligase (EC 6.3.4.13). Genes: purD (TevJSym_ao00400, G2FG21)
  5-phospho-beta-D-ribosylamine + glycine + ATP = N(1)-(5-phospho-beta-D-ribosyl)glycinamide + ADP + phosphate + H(+) [RHEA:17453]

Sub-pathway: N(2)-formyl-N(1)-(5-phospho-D-ribosyl)glycinamide from N(1)-(5-phospho-D-ribosyl)glycinamide (10-formyl THF route)
Step 1 of 1: phosphoribosylglycinamide formyltransferase 1 (EC 2.1.2.2). Genes: purN (TevJSym_af00860, G2FDR6)
  N(1)-(5-phospho-beta-D-ribosyl)glycinamide + (6R)-10-formyltetrahydrofolate = N(2)-formyl-N(1)-(5-phospho-beta-D-ribosyl)glycinamide + (6S)-5,6,7,8-tetrahydrofolate + H(+) [RHEA:15053]

Sub-pathway: N(2)-formyl-N(1)-(5-phospho-D-ribosyl)glycinamide from N(1)-(5-phospho-D-ribosyl)glycinamide (formate route)
Step 1 of 1: phosphoribosylglycinamide formyltransferase 2 (EC 6.3.1.21). Genes: purT (TevJSym_bd00360, G2FIL0)
  N(1)-(5-phospho-beta-D-ribosyl)glycinamide + formate + ATP = N(2)-formyl-N(1)-(5-phospho-beta-D-ribosyl)glycinamide + ADP + phosphate + H(+) [RHEA:24829]

Sub-pathway: 5-amino-1-(5-phospho-D-ribosyl)imidazole from N(2)-formyl-N(1)-(5-phospho-D-ribosyl)glycinamide
Step 1 of 2: phosphoribosylformylglycinamidine synthase (EC 6.3.5.3). Genes: purL (TevJSym_ab01650, G2FBY1)
  N(2)-formyl-N(1)-(5-phospho-beta-D-ribosyl)glycinamide + L-glutamine + ATP + H2O = 2-formamido-N(1)-(5-O-phospho-beta-D-ribosyl)acetamidine + L-glutamate + ADP + phosphate + H(+) [RHEA:17129]
Step 2 of 2: phosphoribosylformylglycinamidine cyclo-ligase (EC 6.3.3.1). Genes: purM (TevJSym_af00850, G2FDR5)
  2-formamido-N(1)-(5-O-phospho-beta-D-ribosyl)acetamidine + ATP = 5-amino-1-(5-phospho-beta-D-ribosyl)imidazole + ADP + phosphate + H(+) [RHEA:23032]

Sub-pathway: 5-amino-1-(5-phospho-D-ribosyl)imidazole-4-carboxylate from 5-amino-1-(5-phospho-D-ribosyl)imidazole (N5-CAIR route)
Step 2 of 2: 5-(carboxyamino)imidazole ribonucleotide mutase (EC 5.4.99.18). Genes: purE (TevJSym_ak00470, G2FF36)
  5-carboxyamino-1-(5-phospho-D-ribosyl)imidazole + H(+) = 5-amino-1-(5-phospho-D-ribosyl)imidazole-4-carboxylate [RHEA:13193]

Sub-pathway: 5-amino-1-(5-phospho-D-ribosyl)imidazole-4-carboxamide from 5-amino-1-(5-phospho-D-ribosyl)imidazole-4-carboxylate
Step 1 of 2: phosphoribosylaminoimidazolesuccinocarboxamide synthase (EC 6.3.2.6). Genes: purC (TevJSym_an00350, G2FFS6)
  5-amino-1-(5-phospho-D-ribosyl)imidazole-4-carboxylate + L-aspartate + ATP = (2S)-2-[5-amino-1-(5-phospho-beta-D-ribosyl)imidazole-4-carboxamido]succinate + ADP + phosphate + 2 H(+) [RHEA:22628]
Step 2 of 2: adenylosuccinate lyase (EC 4.3.2.2). Genes: purB (TevJSym_ad01330, G2FD19)
  (2S)-2-[5-amino-1-(5-phospho-beta-D-ribosyl)imidazole-4-carboxamido]succinate = 5-amino-1-(5-phospho-beta-D-ribosyl)imidazole-4-carboxamide + fumarate [RHEA:23920]
  N(6)-(1,2-dicarboxyethyl)-AMP = fumarate + AMP [RHEA:16853]
